NAD biosynthesis in Ruficoccus ZRK36

Genome GCF_019603315.1 (Verrucomicrobiota); 6 of 9 orthologous groups present.

- NadB, Aspartate oxidase (COG0029; EC 1.4.3.16): K0V07_RS05825 (WP_220623600.1, 529 aa)
- NadA, Quinolinate synthase (COG0379; EC 2.5.1.72): K0V07_RS10450 (WP_220621332.1, 328 aa)
- NadC, Nicotinate-nucleotide pyrophosphorylase (COG0157; EC 2.4.2.19): K0V07_RS04795 (WP_220623401.1, 311 aa), K0V07_RS10445 (WP_220621331.1, 281 aa)
- NadD, Nicotinate mononucleotide adenylyltransferase (COG1057; EC 2.7.7.18): K0V07_RS01805 (WP_220622820.1, 203 aa)
- NadE, NAD+ synthase (COG0171; EC 6.3.1.5): K0V07_RS14735 (WP_220622151.1, 546 aa)
- PncC, Nicotinamide mononucleotide deamidase (COG1546; EC 3.5.1.42): K0V07_RS03975 (WP_220623244.1, 428 aa)
Not found in this genome: PncB (COG1488), NadR (COG1056), NadR3 (COG3172)
